UMP biosynthesis via de novo pathway in Bifidobacterium commune

Class: Pyrimidine metabolism. Proteins placed by automatic annotation (unreviewed entries).

Sub-pathway: (S)-dihydroorotate from bicarbonate
Step 1 of 3: carbamoyl-phosphate synthase (glutamine-hydrolyzing) (EC 6.3.5.5); glutaminase (EC 3.5.1.2). Genes: carA (GA0061077_0286, A0A1C4H0R4)
  hydrogencarbonate + L-glutamine + 2 ATP + H2O = carbamoyl phosphate + L-glutamate + 2 ADP + phosphate + 2 H(+) [RHEA:18633]
  L-glutamine + H2O = L-glutamate + NH4(+) [RHEA:15889]
Step 1 of 3: carbamoyl-phosphate synthase (glutamine-hydrolyzing) (EC 6.3.5.5); carbamoyl-phosphate synthase (ammonia) (EC 6.3.4.16). Genes: carB (GA0061077_0287, A0A1C4H0N1)
  hydrogencarbonate + L-glutamine + 2 ATP + H2O = carbamoyl phosphate + L-glutamate + 2 ADP + phosphate + 2 H(+) [RHEA:18633]
  hydrogencarbonate + NH4(+) + 2 ATP = carbamoyl phosphate + 2 ADP + phosphate + 2 H(+) [RHEA:18029]
Step 2 of 3: aspartate carbamoyltransferase (EC 2.1.3.2). Genes: pyrB (GA0061077_0496, A0A1C4H258)
  carbamoyl phosphate + L-aspartate = N-carbamoyl-L-aspartate + phosphate + H(+) [RHEA:20013]

Sub-pathway: UMP from orotate
Step 1 of 2: orotate phosphoribosyltransferase (EC 2.4.2.10). Genes: pyrE (GA0061077_0490, A0A1C4H2G7)
  orotidine 5'-phosphate + diphosphate = orotate + 5-phospho-alpha-D-ribose 1-diphosphate [RHEA:10380]
Step 2 of 2: orotidine-5'-phosphate decarboxylase (EC 4.1.1.23). Genes: pyrF (GA0061077_0493, A0A1C4H1W3)
  orotidine 5'-phosphate + H(+) = UMP + CO2 [RHEA:11596]

Not placed at a step:
Member. Genes: pyrD (GA0061077_0491, A0A1C4H1S6)
  (S)-dihydroorotate + A = orotate + AH2 [RHEA:18073]
